Organism: Canis lupus familiaris

Receptors in cell-cell communication lists:
NPR1: listed by ConnectomeDB2025; inferred from the human pair; PMID 1309330, 39261724
NPR2: listed by ConnectomeDB2025; inferred from the human pair; PMID 2570358
NPR3: listed by ConnectomeDB2025; inferred from the human pair; PMID 11533490, 1309330, 7901875

Ligand: NPPB
Protein name: Natriuretic peptides B